# Phenylalanine, tyrosine and tryptophan biosynthesis - Streptococcus porcinus
KEGG pathway spoc00400
Organism: Streptococcus porcinus (Prokaryotes > Bacteria > Bacilli > Streptococcus)
Derived from the reference map by orthology, which does not show that the pathway is active here.
Class: Metabolism > Amino acid metabolism

Shikimate pathway, phosphoenolpyruvate + erythrose-4P => chorismate (module M00022, partly present):
(1) Phosphoenolpyruvate + D-Erythrose 4-phosphate => 2-Dehydro-3-deoxy-D-arabino-heptonate 7-phosphate. Reaction R01826. No gene is listed for this step.
(2) 2-Dehydro-3-deoxy-D-arabino-heptonate 7-phosphate => 3-Dehydroquinate. Reaction R03083. No gene is listed for this step.
(3) 3-Dehydroquinate <=> 3-Dehydroshikimate. 3-Dehydroquinate <=> 3-Dehydroshikimate + H2O (R03084, EC 4.2.1.10). Catalysed by 3-dehydroquinate dehydratase I: aroD_1 (NCTC10925_00463), aroD_2 (NCTC10925_01108).
(4) 3-Dehydroshikimate <=> Shikimate. Shikimate + NADP+ <=> 3-Dehydroshikimate + NADPH + H+ (R02413, EC 1.1.1.25). Catalysed by shikimate dehydrogenase: aroE_2 (NCTC10925_01045).
(5) Shikimate => Shikimate 3-phosphate. ATP + Shikimate <=> ADP + Shikimate 3-phosphate (R02412, EC 2.7.1.71). Catalysed by shikimate kinase: aroK (NCTC10925_00633).
(6) Shikimate 3-phosphate <=> 5-O-(1-Carboxyvinyl)-3-phosphoshikimate. Phosphoenolpyruvate + Shikimate 3-phosphate <=> Orthophosphate + 5-O-(1-Carboxyvinyl)-3-phosphoshikimate (R03460, EC 2.5.1.19). Catalysed by 3-phosphoshikimate 1-carboxyvinyltransferase: aroA (NCTC10925_00632).
(7) 5-O-(1-Carboxyvinyl)-3-phosphoshikimate => Chorismate. 5-O-(1-Carboxyvinyl)-3-phosphoshikimate <=> Chorismate + Orthophosphate (R01714, EC 4.2.3.5). Catalysed by chorismate synthase: aroF (NCTC10925_01107).

Further reactions:
  Chorismate => Anthranilate. Chorismate + Ammonia <=> Anthranilate + Pyruvate + H2O (R00985, EC 4.1.3.27). Catalysed by anthranilate synthase component II: pabA (NCTC10925_00294).
  Chorismate => Anthranilate. Chorismate + L-Glutamine <=> Anthranilate + Pyruvate + L-Glutamate (R00986, EC 4.1.3.27). Catalysed by anthranilate synthase component II: pabA.
  Chorismate <=> Prephenate (R01715, EC 5.4.99.5). Catalysed by chorismate mutase: NCTC10925_01198.
